Gut microbiome atlas model msp_1519: Terpenoid backbone biosynthesis
Organism: unclassified Flavonifractor (metagenomic species pangenome msp_1519)
12 reactions.
The model file names no subsystems; reactions are grouped by the subsystem or pathway that their identifiers have in BiGG, VMH, KEGG or MetaCyc, so a group may be only a fragment of its pathway.

1. (R)-Mevalonate:NAD+ oxidoreductase (CoA-acetylating) (rxn01500), EC 1.1.1.88
   2 NAD + CoA + Mevalonic acid <-> 2 NADH + 2 H+ + HMG-CoA  (cytosol)

2. ATP:(R)-5-phosphomevalonate phosphotransferase (rxn02322), EC 2.7.4.2
   ATP + 5-phosphomevalonate <-> ADP + 5-diphosphomevalonate  (cytosol)

3. ATP:(R)-5-diphosphomevalonate carboxy-lyase (dehydrating) (rxn00829), EC 4.1.1.33
   ATP + 5-diphosphomevalonate -> ADP + Phosphate + CO2 + Isopentenyldiphosphate  (cytosol)

4. Isopentenyl-diphosphate delta3-delta2-isomerase (rxn00830), EC 5.3.3.2
   Isopentenyldiphosphate <-> DMAPP  (cytosol)

5. Dimethylallyl-diphosphate:isopentenyl-diphosphate (rxn01213), EC 2.5.1.1, 2.5.1.10, 2.5.1.29
   Isopentenyldiphosphate + DMAPP -> PPi + Geranyldiphosphate  (cytosol)

6. Geranyl-diphosphate:isopentenyl-diphosphate geranyltrans-transferase (rxn01466), EC 2.5.1.1, 2.5.1.10, 2.5.1.29
   Isopentenyldiphosphate + Geranyldiphosphate -> PPi + Farnesyldiphosphate  (cytosol)

7. decaprenyl synthase (rxn10785), EC 2.5.1.91
   7 Isopentenyldiphosphate + Farnesyldiphosphate -> 7 PPi + all trans Decaprenyl diphosphate  (cytosol)

8. di-trans,poly-cis-Decaprenyl-diphosphate:isopentenyl-diphosphate (rxn04308), EC 2.5.1.31
   7 Isopentenyldiphosphate + trans,trans,cis-Geranylgeranyl diphosphate -> 7 PPi + Bactoprenyl diphosphate  (cytosol)

9. 1-Deoxy-D-xylulose-5-phosphate isomeroreductase (rxn03958), EC 1.1.1.267
   NADP + 2-C-methyl-D-erythritol4-phosphate <-> NADPH + H+ + 1-deoxy-D-xylulose5-phosphate  (cytosol)

10. (E)-4-hydroxy-3-methylbut-2-en-1-yl-diphosphate:oxidized ferredoxinoxidoreductase (hydrating) (rxn14070), EC 1.17.7.1
   2-C-methyl-D-erythritol2-4-cyclodiphosphate + 2 Reducedferredoxin <-> H2O + 1-Hydroxy-2-methyl-2-butenyl 4-diphosphate + 2 Oxidizedferredoxin  (cytosol)

11. isopentenyl-diphosphate:NAD(P)+ oxidoreductase (rxn04113), EC 1.17.1.2
   NADPH + H+ + 1-Hydroxy-2-methyl-2-butenyl 4-diphosphate -> H2O + NADP + Isopentenyldiphosphate  (cytosol)

12. 1-hydroxy-2-methyl-2-(E)-butenyl 4-diphosphate reductase (dmpp) (rxn08352), EC 1.17.1.2
   NADH + H+ + 1-Hydroxy-2-methyl-2-butenyl 4-diphosphate -> H2O + NAD + DMAPP  (cytosol)